Organism: Romboutsia sp. CE17, genome GCF_012317385.1 (Clostridia); 2 of 37 orthologous groups of one pathway present.

- MltE, Lytic murein transglycosylase or regulatory protein (may contain LysM/invasin domain), includes type III secretion system proteins IagB/IpgF/YsaH (COG0741): HF520_RS02805 (WP_168572580.1, 203 aa)
- YopM, Type III secretion system effector YopM, contains leucine-rich repeats (COG4886): HF520_RS05695 (WP_168573101.1, 354 aa)
Not found in this genome: FlgN (COG3418), LcrH (COG6021), LcrQ (COG6030), SctA (COG6009), SctB (COG6010), SctD (COG6011), SctE (COG5613), SctF (COG6012), SctG (COG3126), SctI (COG6013), SctJ (COG4669), SctK (COG6014), SctL (COG1317), SctN (COG1157), SctO (COG6015), SctP (COG6016), SctQ (COG1886), SctR (COG4790), SctS (COG4794), SctT (COG4791), SctU (COG4792), SctV (COG4789), SctW (COG6017), SycN (COG6023), TyeA (COG6024), YlqH (COG2257), YopE (COG6025), YopH (COG5599), YopP (COG6026), YopR (COG6028), YopT (COG6029), YscB (COG6020), YscE (COG6019), YscG (COG6018), YscX (COG6022)

Pathway or system: Type III secretion system.
